# Phenylalanine metabolism - Aureibacter tunicatorum
KEGG pathway atk00360
Organism: Aureibacter tunicatorum (Prokaryotes > Bacteria > Bacteroidota > Aureibacter)
Genes are placed on KEGG's reference pathway by orthology. The organism may not use every step.
Class: Metabolism > Amino acid metabolism

## Reactions
- Phenylacetyl-CoA => 2-(1,2-Epoxy-1,2-dihydrophenyl)acetyl-CoA. Phenylacetyl-CoA + Oxygen + NADPH + H+ <=> 2-(1,2-Epoxy-1,2-dihydrophenyl)acetyl-CoA + H2O + NADP+ (R09838, EC 1.14.13.149). Catalysed by ring-1,2-phenylacetyl-CoA epoxidase subunit PaaE: paaE (AUTU_12500).
- (3S)-3-Hydroxyadipyl-CoA => 3-Oxoadipyl-CoA. (3S)-3-Hydroxyadipyl-CoA + NAD+ <=> 3-Oxoadipyl-CoA + NADH + H+ (R06941, EC 1.1.1.157). Catalysed by 3-hydroxybutyryl-CoA dehydrogenase: hbdA (AUTU_21850).
- Phenylpyruvate <=> L-Phenylalanine. L-Phenylalanine + 2-Oxoglutarate <=> Phenylpyruvate + L-Glutamate (R00694, EC 2.6.1.1, 2.6.1.9). Catalysed by aspartate aminotransferase: AUTU_02810; histidinol-phosphate aminotransferase: hisC (AUTU_28060).
- D-Phenylalanine => Phenylpyruvate. D-Phenylalanine + H2O + Quinone <=> Phenylpyruvate + Ammonia + Hydroquinone (R01374, EC 1.4.5.1). Catalysed by D-amino-acid dehydrogenase: dadA (AUTU_03410).
- Phenethylamine <=> Phenylacetaldehyde. Phenethylamine + Oxygen + H2O <=> Phenylacetaldehyde + Ammonia + Hydrogen peroxide (R02613, EC 1.4.3.4). Catalysed by monoamine oxidase: AUTU_40590.
- L-Phenylalanine => L-Tyrosine. Tetrahydrobiopterin + L-Phenylalanine + Oxygen <=> Dihydrobiopterin + L-Tyrosine + H2O (R01795, EC 1.14.16.1). Catalysed by phenylalanine-4-hydroxylase: phhA (AUTU_07790).
